CTP biosynthesis via salvage pathway in Strix occidentalis caurina

Class: Pyrimidine metabolism. Proteins placed by automatic annotation (unreviewed entries).

Sub-pathway: CTP from cytidine
Step 1 of 3: uridine/cytidine kinase (EC 2.7.1.48). Genes: ENSSOCG00000003984.1 (A0A8D0ETM7), ENSSOCG00000008585.1 (A0A8D0KUU4)
  uridine + ATP = UMP + ADP + H(+) [RHEA:16825]
  cytidine + ATP = CMP + ADP + H(+) [RHEA:24674]
Step 1 of 3: uridine/cytidine kinase (EC 2.7.1.48). Genes: ENSSOCG00000013991.1 (A0A8D0FTB6), ENSSOCG00000002592.1 (A0A8D0KRH9)
  cytidine + ATP = CMP + ADP + H(+) [RHEA:24674]
  uridine + ATP = UMP + ADP + H(+) [RHEA:16825]
